Organism: Calditerrivibrio nitroreducens DSM 19672. Proteins placed by automatic annotation (unreviewed entries).

Sub-pathway: prephenate from chorismate
Step 1 of 1: chorismate mutase (EC 5.4.99.5); prephenate dehydratase (EC 4.2.1.51). Genes: Calni_0088 (E4TIP8)
  chorismate = prephenate [RHEA:13897]
  prephenate + H(+) = 3-phenylpyruvate + CO2 + H2O [RHEA:21648]

Pathway: prephenate biosynthesis (metabolic intermediate biosynthesis) in Calditerrivibrio nitroreducens DSM 19672.
